Organism: Mus musculus (translated from human by orthology)

Regulation collected from pathway and interaction resources:
Ptk2b (Protein-tyrosine kinase 2-beta) inhibits [this gene product] [CA1, Cui2007, HPRD, PhosphoPoint, Wang; PMID 7544443, 9560226, 11739373]
Foxp3 (Forkhead box protein P3) regulates transcription of [this gene product] [HTRIdb; PMID 20554955]
Binding partners, no direction known: Camlg [HINT, HuRI, IntAct; PMID 33961781, 25416956]; Cttn [HINT, HPRD, Lit-BM-17; PMID 12151401, 17959782]; Dlg4 [CA1, Cui2007, HINT, HPRD, LMPID, Lit-BM-17, SPIKE, Wang; PMID 7477295, 12435606, 8938729]; [this gene product] [HINT, HPRD; PMID 10428758, 8980147, 10428084]; Kcna5 [BioGRID, HPRD; PMID 12815189]; Kcnab2 [BioGRID, HINT, HPRD, IntAct; PMID 8636142, 21357749, 33961781, 10428084]; Rhoa [HPRD, Lit-BM-17, MPPI; PMID 9635436]

Target: Kcna2
Identifier: P63141
Protein name: Potassium voltage-gated channel subfamily A member 2